Dimethylallyl diphosphate biosynthesis in Hyunsoonleella pacifica

Class: Isoprenoid biosynthesis. Proteins placed by automatic annotation (unreviewed entries).

Other members. Genes: EYD46_00020 (A0A4Q9FS50)
